CoA synthesis in Propionibacterium jensenii DSM 20535
Subsystem of AGORA2 Propionibacterium jensenii DSM 20535, a genome-scale metabolic model of Propionibacterium jensenii DSM 20535, version 2.01. It holds 12 reactions and 10 genes.
Reactions are grouped by the subsystem they have in other AGORA2 strains.

- apoprotein + CoA -> acyl carrier protein + H+ + adenosine 3,5-bismonophosphate(4-) in the cytoplasm. acyl-carrier protein synthase (EC 2.7.8.7), encoded by g.207245.CDS.502 or g.207245.CDS.2335.
- ATP + pantetheine <-> ADP + H+ + Pantetheine 4-phosphate in the cytoplasm. ATP:Pantothenate 4-Phosphotransferase (EC 2.7.1.33), encoded by g.207245.CDS.459.
- ATP + H+ + Pantetheine 4-phosphate -> Dephospho-CoA + Diphosphate in the cytoplasm. Phosphopantetheine Adenylyltransferase (Ec 2.7.7.3), encoded by g.207245.CDS.450.
- ATP + Dephospho-CoA -> ADP + CoA + H+ in the cytoplasm. Dephospho Coenzyme A Kinase (EC 2.7.1.24), encoded by g.207245.CDS.1994.
- 2-Dehydropantoate <-> 3-methyl-2-oxobutanoate + formaldehyde in the cytoplasm. 2 dehydropantoate formaldehyde lyase 3 methyl 2 oxobutanoate forming, encoded by g.207245.CDS.1697.
- 3-methyl-2-oxobutanoate + H2O + 5,10-Methylenetetrahydrofolate -> 2-Dehydropantoate + 5,6,7,8-Tetrahydrofolate in the cytoplasm. 3-methyl-2-oxobutanoate hydroxymethyltransferase (EC 2.1.2.11), encoded by g.207245.CDS.1697.
- 2-Dehydropantoate + H+ + NADPH <-> NADP+ + (R)-Pantoate in the cytoplasm. 2 dehydropantoate 2 reductase (EC 1.1.1.169), encoded by g.207245.CDS.2478 or g.207245.CDS.1186 or g.207245.CDS.796 or g.207245.CDS.1186 or g.207245.CDS.796.
- beta-alanine + ATP + (R)-Pantoate -> AMP + H+ + (R)-Pantothenate + Diphosphate in the cytoplasm. pantothenate synthase (EC 6.3.2.1), no gene assigned.
- ATP + (R)-Pantothenate -> D-4-Phosphopantothenate + ADP + H+ in the cytoplasm. Pantothenate Kinase (EC 2.7.1.33), encoded by g.207245.CDS.459 or g.207245.CDS.459.
- D-4-Phosphopantothenate + ATP + L-cysteine -> N-((R)-4-Phosphopantothenoyl)-L-cysteine + AMP + H+ + Diphosphate in the cytoplasm. Phosphopantothenate-Cysteine Ligase (EC 6.3.2.-, 6.3.2.5), encoded by g.207245.CDS.591.
- N-((R)-4-Phosphopantothenoyl)-L-cysteine + H+ -> CO2 + Pantetheine 4-phosphate in the cytoplasm. Phosphopantothenoylcysteine Decarboxylase (EC 4.1.1.36), encoded by g.207245.CDS.591 and g.207245.CDS.591.
- D-4-Phosphopantothenate + CTP + L-cysteine -> N-((R)-4-Phosphopantothenoyl)-L-cysteine + CMP + H+ + Diphosphate in the cytoplasm. (R)-4-Phosphopantothenate:L-Cysteine Ligase Ec:6.3.2.5, encoded by g.207245.CDS.591.

Genes: g.207245.CDS.1697, g.207245.CDS.502, g.207245.CDS.2335, g.207245.CDS.1994, g.207245.CDS.2478, g.207245.CDS.1186, g.207245.CDS.796, g.207245.CDS.459, g.207245.CDS.591, g.207245.CDS.450